Acetyl-CoA biosynthesis in Ceratocystis fimbriata CBS 114723

Class: Metabolic intermediate biosynthesis. Proteins placed by automatic annotation (unreviewed entries).

Sub-pathway: acetyl-CoA from acetate
Step 1 of 2: acetate kinase (EC 2.7.2.1). Genes: CFIMG_000736RA (A0A2C5X560)
  acetate + ATP = acetyl phosphate + ADP [RHEA:11352]
